EMBL GEMs Mycobacterium cosmeticum DSM 44829: genome-scale metabolic model of Mycobacterium cosmeticum DSM 44829
Built automatically with CarveMe from the RefSeq genome (Machado et al. 2018, PMID 30192979).

The model has 1598 reactions, 1109 metabolites and 1135 genes. Metabolites by compartment: cytosol 824, extracellular space 144, periplasm 141.
The model file names no subsystems; reactions are grouped by the subsystem or pathway that their identifiers have in BiGG, VMH, KEGG or MetaCyc, so a group may be only a fragment of its pathway.

Subsystems (reactions, genes):
- Exchange and demand reactions: 143, 0
- Cofactor and Prosthetic Group Biosynthesis: 123, 120
- Transport, Inner Membrane: 122, 83
- Alternate Carbon Metabolism: 95, 127
- Glycerophospholipid metabolism: 87, 29
- Cell Envelope Biosynthesis: 87, 52
- Nucleotide Salvage Pathway: 87, 65
- Transport: 85, 104
- Transport, Outer Membrane Porin: 48, 1
- Membrane Lipid Metabolism: 47, 40
- Transport, extracellular: 39, 29
- Inorganic Ion Transport and Metabolism: 30, 21
- Arginine and proline metabolism: 29, 38
- Glycolysis / Gluconeogenesis: 24, 40
- Reactions with no subsystem: 23, 19
- Purine and Pyrimidine Biosynthesis: 22, 26
- Methionine Metabolism: 22, 17
- Tyrosine, Tryptophan, and Phenylalanine Metabolism: 21, 21
- Oxidative Phosphorylation: 21, 40
- Valine, leucine, and isoleucine metabolism: 17, 25
- Histidine metabolism: 17, 22
- Citric Acid Cycle: 14, 22
- Threonine and Lysine Metabolism: 14, 18
- Pyruvate metabolism: 13, 21
- Cysteine Metabolism: 12, 19
- Nitrogen metabolism: 12, 15
- Membrane Metabolism: 12, 3
- Fatty Acid Metabolism: 12, 8
- Folate Metabolism: 12, 14
- Carbohydrates and related molecules: 11, 4
- Pentose phosphate pathway: 11, 16
- Aromatic Compounds Degradation, B Ketoadipate pathway: 9, 8
- Redox Metabolism: 9, 12
- Glycine and Serine Metabolism: 9, 12
- 4 hydroxyphenylacetate catabolism: 8, 8
- Phosphate and sulfur: 8, 2
- Anaplerotic Reactions: 8, 7
- Vitamins and Cofactor Biosynthesis: 7, 4
- Alanine and Aspartate Metabolism: 7, 15
- Amino acids and related molecules: 7, 4
- Transport, Outer Membrane: 6, 1
- Murein Recycling: 6, 12
- Lysine metabolism: 6, 7
- Fatty acid activation: 6, 10
- Lipids: 5, 5
- Sulfur metabolism: 5, 4
- Methylglyoxal Metabolism: 5, 11
- Valine, leucine and isoleucine degradation: 5, 4
- Central Metabolism: 5, 10
- PHAs Metabolism: 4, 1
- Butanoate metabolism: 4, 5
- TCA cycle: 4, 7
- Amino Acid Metabolism: 4, 6
- Polyprenyl Metabolism: 4, 1
- Pyrimidine metabolism: 4, 2
- Fructose and mannose metabolism: 4, 6
- Glutamate metabolism: 4, 11
- Aromatic Acid Breakdown: 3, 4
- Fatty Acid Degradation: 3, 9
- Propanoate metabolism: 3, 14
- Nucleotide Metabolism: 3, 3
- Glycerolipid metabolism: 3, 4
- Other Amino Acid Metabolism: 3, 6
- Glycine, serine and threonine metabolism: 3, 4
- Starch and sucrose metabolism: 3, 3
- Aromatic Compound degradation: 3, 3
- Putative Transporters: 3, 2
- Pyrimidine catabolism: 3, 2
- Membrane bioenergetics: 3, 1
- Galactose metabolism: 3, 1
- Glyoxylate and dicarboxylate metabolism: 3, 5
- Glycine, serine, alanine, and threonine metabolism: 3, 3
- Murein Biosynthesis: 3, 2
- Pentose and glucuronate interconversions: 3, 5
- Glycolysis: 2, 2
- Purine synthesis: 2, 1
- Alternate Carbon and Nitrogen source, Amines and Polyamines Metabolism: 2, 3
- Aromatic Compounds Degradation, Toluene Pathway: 2, 2
- Glycerolipid Synthesis: 2, 1
- Purine metabolism: 2, 1
- Riboflavin metabolism: 2, 3
- Wood Ljungadhl Pathway: 2, 1
- Photosynthesis: 2, 2
- Glyoxylate Metabolism: 2, 2
- Calvin cycle/Pentose phosphate pathway: 2, 2
- Glutathione metabolism: 2, 1
- Tyrosine metabolism: 2, 2
- Channel-type facilitator: 2, 6
- Sugar Metabolism: 2, 2
- Energy Metabolism: 2, 2
- Biomass and maintenance functions: 2, 3
- Gluconeogenesis: 2, 5
- Phenylalanine metabolism: 2, 1
- Respiration: 2, 2
- Cofactor Metabolism: 2, 2
- Benzoate degradation: 1, 4
- Urea cycle and metabolism of amino groups: 1, 1
- Aminosugars metabolism: 1, 1
- Carbohydrate Metabolism: 1, 1
- Transport of unknown mechanism: 1, 0
- Thiamine metabolism: 1, 1
- IMP Biosynthesis: 1, 3
- Stickland Reaction: 1, 0
- Ubiquinone Biosynthesis: 1, 1
- Starch metabolism: 1, 1
- beta-Alanine metabolism: 1, 0
- Cellulose Metabolism: 1, 0
- Folate biosynthesis: 1, 0
- UTP/CTP de novo Synthesis: 1, 1
- Methane metabolism: 1, 2
- Respiratory chain: 1, 2
- One carbon pool by folate: 1, 1
- Glycogen Metabolism: 1, 1
- Terpenoid backbone biosynthesis: 1, 1
- Laminarine Metabolism: 1, 1
- Inositol phosphate metabolism: 1, 1
- 1 2 Propanediol Catabolism: 1, 1
- Inositol Metabolism: 1, 2
- NAD Metabolism: 1, 1
- Nicotinate and nicotinamide metabolism: 1, 1
- Other: 1, 0
- Nitrite metabolism: 1, 1
- Photorespiration/Glyoxylate Degredation: 1, 2
- CoA Biosynthesis: 1, 1
- Vitamin B6 metabolism: 1, 1
- Pyridoxine Metabolism: 1, 1
- Carbon fixation: 1, 2
- Nucleotides: 1, 2
- Secondary transporters: 1, 0
- Oxidoreduction of electron transfer metabolites: 1, 1
- Lipopolysaccharide biosynthesis: 1, 1
- Cofactor and Prosthetic Group Metabolism: 1, 3
- Tryptophan metabolism: 1, 2
- UREA CYCLE: 1, 3
- Nucleotides and nucleic acids: 1, 1

Biomass reaction Biomass reaction: 0.000215957 10-Formyltetrahydrofolate + 0.497466 L-Alanine + 0.000215957 S-Adenosyl-L-methionine + 0.286451 L-Arginine + 0.233442 L-Asparagine + 0.233442 L-Aspartate + 52.4155 ATP + 0.00504062 Calcium + 0.00504062 Chloride + 0.000557809 Coenzyme A + 9.68419e-05 Co2+ + 0.129292 CTP + 0.000686609 Cu2+ + 0.0886878 L-Cysteine + 0.0253397 DATP + 0.0261638 DCTP + 0.0261638 DGTP + 0.0253397 DTTP + 0.000215957 Flavin adenine dinucleotide oxidized + 0.00650293 Fe2+ + 0.00756142 Fe3+ + 0.254849 L-Glutamine + 0.254849 L-Glutamate + 0.59329 Glycine + 0.208303 GTP + 47.0666 H2O + 0.0917461 L-Histidine + 0.281354 L-Isoleucine + 0.189029 Potassium + 0.436303 L-Leucine + 0.332324 L-Lysine + 0.148832 L-Methionine + 0.00840103 Magnesium + 0.000215957 5,10-Methylenetetrahydrofolate + 0.000669178 Mn2+ + 9.68419e-05 Menaquinol 8 + 0.00177318 Nicotinamide adenine dinucleotide + 0.000432883 Nicotinamide adenine dinucleotide phosphate + 0.179414 L-Phenylalanine + 0.214074 L-Proline + 0.000215957 Pyridoxal 5'-phosphate + 0.000215957 Riboflavin + 0.208977 L-Serine + 0.004201 Sulfate + 0.000215957 5,6,7,8-Tetrahydrofolate + 0.000215957 Thiamine diphosphate + 0.245675 L-Threonine + 0.0550478 L-Tryptophan + 0.133541 L-Tyrosine + 0.0968419 Undecaprenyl-diphospho-N-acetylmuramoyl-(N-acetylglucosamine)-L-ala-D-glu-meso-2,6-diaminopimeloyl-D-ala-D-ala + 0.139553 UTP + 0.409798 L-Valine + 0.000330231 Zinc => 52.2462 ADP + 52.2462 H+ + 52.242 Phosphate + 0.749462 Diphosphate